Pathway: Arginine biosynthesis - Chelonoidis abingdonii (Abingdon island giant tortoise)
KEGG pathway cabi00220
Organism: Chelonoidis abingdonii (Abingdon island giant tortoise) (Eukaryotes > Animals > Reptiles > Testudines)
Projected from a reference pathway through KEGG orthologs, so not all of it need apply to this organism.
Class: Metabolism > Amino acid metabolism

## Urea cycle (module M00029, complete in this genome)
1) Ammonia => Carbamoyl phosphate. 2 ATP + Ammonia + CO2 + H2O <=> 2 ADP + Orthophosphate + Carbamoyl phosphate (R00149, EC 6.3.4.16). Catalysed by carbamoyl-phosphate synthase (ammonia): CPS1 (116816082).
2) Carbamoyl phosphate + L-Ornithine => L-Citrulline. Carbamoyl phosphate + L-Ornithine <=> Orthophosphate + L-Citrulline (R01398, EC 2.1.3.3). Catalysed by ornithine carbamoyltransferase: OTC (116825694).
3) L-Citrulline + L-Aspartate => N-(L-Arginino)succinate. ATP + L-Citrulline + L-Aspartate <=> AMP + Diphosphate + N-(L-Arginino)succinate (R01954, EC 6.3.4.5). Catalysed by argininosuccinate synthase: ASS1 (116835134).
4) N-(L-Arginino)succinate => L-Arginine + Fumarate. N-(L-Arginino)succinate <=> Fumarate + L-Arginine (R01086, EC 4.3.2.1). Catalysed by argininosuccinate lyase: ASL (116821333).
5) L-Arginine => L-Ornithine + Urea. L-Arginine + H2O <=> L-Ornithine + Urea (R00551, EC 3.5.3.1). Catalysed by arginase: ARG2 (116821489), ARG1 (116836821).

## Ornithine-ammonia cycle (module M00978, partly present)
1) Ammonia => L-Glutamine. ATP + L-Glutamate + Ammonia <=> ADP + Orthophosphate + L-Glutamine (R00253, EC 6.3.1.2). Catalysed by glutamine synthetase: 116816180, GLUL (116818485).
2) L-Glutamine => Carbamoyl phosphate. 2 ATP + L-Glutamine + HCO3- + H2O <=> 2 ADP + Orthophosphate + L-Glutamate + Carbamoyl phosphate (R00575, EC 6.3.5.5). Catalysed by carbamoyl-phosphate synthase / aspartate carbamoyltransferase / dihydroorotase: CAD (116827143).
3) Carbamoyl phosphate => L-Citrulline. Reaction R01398 (OTC), as in step 2 of module M00029.
4) L-Citrulline => N-(L-Arginino)succinate. Reaction R01954 (ASS1), as in step 3 of module M00029.
5) N-(L-Arginino)succinate => L-Arginine. Reaction R01086 (ASL), as in step 4 of module M00029.
6) L-Arginine => CO2 + Ammonia. Reaction R13308. No gene is listed for this step.

## Further reactions
- L-Glutamate => N-Acetyl-L-glutamate. Acetyl-CoA + L-Glutamate <=> CoA + N-Acetyl-L-glutamate (R00259, EC 2.3.1.1). Catalysed by N-acetylglutamate synthase: NAGS (116831484).
- N-Acetylornithine => L-Ornithine. N-Acetylornithine + H2O <=> Acetate + L-Ornithine (R00669, EC 3.5.1.14). Catalysed by aminoacylase: ACY1 (116831336).
- L-Glutamate <=> Ammonia. L-Glutamate + NAD+ + H2O <=> 2-Oxoglutarate + Ammonia + NADH + H+ (R00243, EC 1.4.1.3). Catalysed by glutamate dehydrogenase (NAD(P)+): GLUD1 (116825008), 116830127.
- L-Glutamate <=> Ammonia. L-Glutamate + NADP+ + H2O <=> 2-Oxoglutarate + Ammonia + NADPH + H+ (R00248, EC 1.4.1.3). Catalysed by glutamate dehydrogenase (NAD(P)+): GLUD1, 116830127.
- L-Arginine <=> L-Citrulline. 2 L-Arginine + 4 Oxygen + 3 NADPH + 3 H+ <=> 2 Nitric oxide + 2 L-Citrulline + 3 NADP+ + 4 H2O (R00557, EC 1.14.13.39). Catalysed by nitric-oxide synthase, brain: NOS1 (116836436); nitric-oxide synthase, inducible: NOS2 (116824205); nitric-oxide synthase, endothelial: NOS3 (116834210).
- L-Glutamine => Ammonia. L-Glutamine + H2O <=> L-Glutamate + Ammonia (R00256, EC 3.5.1.2, 6.3.5.5). Catalysed by glutaminase: GLS (116815206); carbamoyl-phosphate synthase / aspartate carbamoyltransferase / dihydroorotase: CAD.
- 2-Oxoglutarate => L-Glutamate. L-Alanine + 2-Oxoglutarate <=> Pyruvate + L-Glutamate (R00258, EC 2.6.1.2). Catalysed by alanine transaminase: GPT2 (116823497), GPT (116825858).
- 2-Oxoglutarate => L-Glutamate. L-Aspartate + 2-Oxoglutarate <=> Oxaloacetate + L-Glutamate (R00355, EC 2.6.1.1). Catalysed by aspartate aminotransferase, cytoplasmic: GOT1 (116815624), GOT1L1 (116828575); aspartate aminotransferase, mitochondrial: GOT2 (116826985).

## Compounds on the reference map, across all species
CO2; Ammonia; L-Glutamate; 2-Oxoglutarate; L-Aspartate; L-Arginine; L-Glutamine; L-Ornithine; Urea; Fumarate; Carbamoyl phosphate; HCO3-; L-Citrulline; N-Acetylornithine; N-Acetyl-L-glutamate; Urea-1-carboxylate; N-Acetyl-L-glutamate 5-semialdehyde; N-(L-Arginino)succinate; N-Acetyl-L-glutamate 5-phosphate; N-Acetyl-L-citrulline; LysW-L-glutamate; LysW-L-glutamyl 5-phosphate; LysW-L-glutamate 5-semialdehyde; LysW-L-ornithine

## Modules complete in this genome
- Urea cycle (M00029)
- Arginine biosynthesis, ornithine => arginine (M00844)

## Related pathways
- Citrate cycle (TCA cycle); Pyrimidine metabolism; Alanine, aspartate and glutamate metabolism; Arginine and proline metabolism; D-Amino acid metabolism; Nitrogen metabolism
